Organism: Aureobasidium subglaciale EXF-2481. Proteins placed by automatic annotation (unreviewed entries).

Other members. Genes: AUEXF2481DRAFT_9264 (A0A074XYT7), AUEXF2481DRAFT_30297 (A0A074YE38)

Pathway: glycerol degradation via glycerol kinase pathway (polyol metabolism) in Aureobasidium subglaciale EXF-2481.
